Glycine, serine, alanine, and threonine metabolism in Mycobacterium cosmeticum DSM 44829
Subsystem of EMBL GEMs Mycobacterium cosmeticum DSM 44829, a genome-scale metabolic model of Mycobacterium cosmeticum DSM 44829. It holds 3 reactions and 3 genes.
The model file names no subsystems; reactions are grouped by the subsystem or pathway that their identifiers have in BiGG, VMH, KEGG or MetaCyc, so a group may be only a fragment of its pathway.

reaction | equation | compartment | EC | gene rule | PMID
HSDx | L-Homoserine + NAD+ <-> L-Aspartate 4-semialdehyde + H+ + NADH | cytosol | 1.1.1.3 | WP_036395863.1 | -
THRA2i: L-allo-Threonine Aldolase | L-Allo-threonine -> Acetaldehyde + Glycine | cytosol | 4.1.2.5 | WP_036397018.1 or WP_036400191.1 | -
THRAi: Threonine aldolase | L-Threonine -> Acetaldehyde + Glycine | cytosol | 4.1.2.5 | WP_036397018.1 or WP_036400191.1 | -

Genes: WP_036395863.1, WP_036397018.1, WP_036400191.1